CDP-diacylglycerol biosynthesis in Vannielia litorea

Class: Phospholipid metabolism. Proteins placed by automatic annotation (unreviewed entries).

Sub-pathway: CDP-diacylglycerol from sn-glycerol 3-phosphate
Step 1 of 3: glycerol-3-phosphate 1-O-acyltransferase (EC 2.3.1.15). Genes: SAMN05444002_0417 (A0A1N6E7J9)
  sn-glycerol 3-phosphate + an acyl-CoA = a 1-acyl-sn-glycero-3-phosphate + CoA [RHEA:15325]
Step 3 of 3: phosphatidate cytidylyltransferase (EC 2.7.7.41). Genes: SAMN05444002_1412 (A0A1N6F6I2)
  a 1,2-diacyl-sn-glycero-3-phosphate + CTP + H(+) = a CDP-1,2-diacyl-sn-glycerol + diphosphate [RHEA:16229]
